One subsystem of EMBL GEMs Lactobacillus amylophilus DSM 20533 JCM 1125, a genome-scale metabolic model of Lactobacillus amylophilus DSM 20533 JCM 1125: 7 reactions and 3 genes.
The model file names no subsystems; reactions are grouped by the subsystem or pathway that their identifiers have in BiGG, VMH, KEGG or MetaCyc, so a group may be only a fragment of its pathway.

- H2O + 3'-AMP → Adenosine + Phosphate in the cytosol. 3  nucleotidase  3  AMP (EC 3.1.3.6), encoded by WP_056946100.1.
- ATP + Deoxycytidine → ADP + DCMP + H+ in the cytosol. Deoxycytidine kinase (EC 2.7.1.145, 2.7.1.213, 2.7.1.74), encoded by WP_054746240.1.
- GTP + Nicotinamide adenine dinucleotide → GDP + H+ + Nicotinamide adenine dinucleotide phosphate in the cytosol. NAD kinase  GTP (EC 2.7.1.23), encoded by WP_056945955.1.
- DATP + Nicotinamide adenine dinucleotide → DADP + H+ + Nicotinamide adenine dinucleotide phosphate in the cytosol. NAD kinase  dATP (EC 2.7.1.23), encoded by WP_056945955.1.
- DGTP + Nicotinamide adenine dinucleotide → DGDP + H+ + Nicotinamide adenine dinucleotide phosphate in the cytosol. NAD kinase  dGTP (EC 2.7.1.23), encoded by WP_056945955.1.
- DCTP + Nicotinamide adenine dinucleotide → DCDP + H+ + Nicotinamide adenine dinucleotide phosphate in the cytosol. NAD kinase  dCTP (EC 2.7.1.23), encoded by WP_056945955.1.
- DTTP + Nicotinamide adenine dinucleotide → DTDP + H+ + Nicotinamide adenine dinucleotide phosphate in the cytosol. NAD kinase  dTTP (EC 2.7.1.23), encoded by WP_056945955.1.

Genes: WP_056946100.1, WP_054746240.1, WP_056945955.1

Subsystem: Nucleotides and nucleic acids